Ligand: MYL12B
Organism: Canis lupus familiaris

Receptors in cell-cell communication lists:
- CD69: listed by ConnectomeDB2025; inferred from the human pair; PMID 28783682